EMBL GEMs Pseudohongiella acticola KCTC 42131: Tyrosine, Tryptophan, and Phenylalanine Metabolism
Organism: Pseudohongiella acticola KCTC 42131
19 reactions and 22 genes.
The model file names no subsystems; reactions are grouped by the subsystem or pathway that their identifiers have in BiGG, VMH, KEGG or MetaCyc, so a group may be only a fragment of its pathway.

1. 3-deoxy-D-arabino-heptulosonate 7-phosphate synthetase (DDPA), EC 2.5.1.54
   D-Erythrose 4-phosphate + H2O + Phosphoenolpyruvate => 2-Dehydro-3-deoxy-D-arabino-heptonate 7-phosphate + Phosphate  (cytosol)
   Genes: WP_070116634.1 or WP_070118941.1

2. 3-dehydroquinate synthase (DHQS), EC 4.2.3.4
   2-Dehydro-3-deoxy-D-arabino-heptonate 7-phosphate => 3-Dehydroquinate + Phosphate  (cytosol)
   Genes: WP_070117860.1

3. 3-dehydroquinate dehydratase, irreversible (DHQTi), EC 4.2.1.10
   3-Dehydroquinate => 3-Dehydroshikimate + H2O  (cytosol)
   Genes: WP_070116470.1

4. Shikimate dehydrogenase (SHK3Dr), EC 1.1.1.282
   3-Dehydroshikimate + H+ + NADPH <=> NADP+ + Shikimate  (cytosol)
   Genes: WP_070117188.1

5. Shikimate kinase (SHKK), EC 2.7.1.71
   ATP + Shikimate => ADP + H+ + Shikimate 5-phosphate  (cytosol)
   Genes: WP_070117859.1

6. 3-phosphoshikimate 1-carboxyvinyltransferase (PSCVT), EC 2.5.1.19
   Phosphoenolpyruvate + Shikimate 5-phosphate <=> 5-O-(1-Carboxyvinyl)-3-phosphoshikimate + Phosphate  (cytosol)
   Genes: WP_070115626.1 or WP_070118182.1

7. Chorismate synthase (CHORS), EC 4.2.3.5
   5-O-(1-Carboxyvinyl)-3-phosphoshikimate => Chorismate + Phosphate  (cytosol)
   Genes: WP_070118721.1

8. Anthranilate synthase (ANS), EC 4.1.3.27
   Chorismate + L-Glutamine => Anthranilate + L-Glutamate + H+ + Pyruvate  (cytosol)
   Genes: WP_070116207.1 or (WP_070117839.1 and WP_070118362.1)

9. Anthranilate phosphoribosyltransferase (ANPRT), EC 2.4.2.18
   Anthranilate + 5-Phospho-alpha-D-ribose 1-diphosphate => Diphosphate + N-(5-Phospho-D-ribosyl)anthranilate  (cytosol)
   Genes: WP_070117840.1

10. Phosphoribosylanthranilate isomerase (irreversible) (PRAIi), EC 5.3.1.24
   N-(5-Phospho-D-ribosyl)anthranilate => 1-(2-Carboxyphenylamino)-1-deoxy-D-ribulose 5-phosphate  (cytosol)
   Genes: WP_070118715.1

11. Indole-3-glycerol-phosphate synthase (IGPS), EC 4.1.1.48
   1-(2-Carboxyphenylamino)-1-deoxy-D-ribulose 5-phosphate + H+ => C'-(3-Indolyl)-glycerol 3-phosphate + CO2 + H2O  (cytosol)
   Genes: WP_070117841.1

12. Tryptophan synthase (indoleglycerol phosphate) (TRPS1), EC 4.2.1.20
   C'-(3-Indolyl)-glycerol 3-phosphate + L-Serine => Glyceraldehyde 3-phosphate + H2O + L-Tryptophan  (cytosol)
   Genes: WP_070118713.1 and WP_070118714.1

13. Tryptophan synthase (indoleglycerol phosphate) (TRPS3), EC 4.2.1.20
   C'-(3-Indolyl)-glycerol 3-phosphate => Glyceraldehyde 3-phosphate + Indole  (cytosol)
   Genes: WP_070118713.1

14. Tryptophan synthase (indole) (TRPS2), EC 4.2.1.20
   Indole + L-Serine => H2O + L-Tryptophan  (cytosol)
   Genes: WP_070118714.1

15. Phenylalanine transaminase (PHETA1), EC 2.6.1.9
   2-Oxoglutarate + L-Phenylalanine <=> L-Glutamate + Phenylpyruvate  (cytosol)
   Genes: WP_070118134.1 or WP_070118866.1 or WP_083264488.1

16. Tyrosine transaminase (TYRTA), EC 2.6.1.1, 2.6.1.5, 2.6.1.57
   2-Oxoglutarate + L-Tyrosine <=> 3-(4-Hydroxyphenyl)pyruvate + L-Glutamate  (cytosol)
   Genes: WP_070118134.1 or WP_070118866.1 or WP_083264488.1

17. Chorismate mutase (CHORM), EC 5.4.99.5
   Chorismate => Prephenate  (cytosol)
   Genes: WP_070117853.1 or WP_083264254.1

18. Prephenate dehydrogenase (PPND), EC 1.3.1.12
   NAD+ + Prephenate => 3-(4-Hydroxyphenyl)pyruvate + CO2 + NADH  (cytosol)
   Genes: WP_070115626.1 or WP_070117853.1

19. Prephenate dehydratase (PPNDH), EC 4.2.1.91
   H+ + Prephenate => CO2 + H2O + Phenylpyruvate  (cytosol)
   Genes: WP_083264254.1